Alanine and Aspartate Metabolism in Neisseria gonorrhoeae FA 1090
Subsystem of EMBL GEMs Neisseria gonorrhoeae FA 1090, a genome-scale metabolic model of Neisseria gonorrhoeae FA 1090. It holds 8 reactions and 8 genes.
The model file names no subsystems; reactions are grouped by the subsystem or pathway that their identifiers have in BiGG, VMH, KEGG or MetaCyc, so a group may be only a fragment of its pathway.

reaction | equation | compartment | EC | gene rule | PMID
ALAR: Alanine racemase | L-Alanine <-> D-Alanine | cytosol | 5.1.1.1 | YP_208361.1 | -
DAAD: D-Amino acid dehydrogenase | D-Alanine + FAD + H2O -> FADH2 + Ammonium + Pyruvate | cytosol | 1.4.99.1 | YP_208838.1 | -
ALATA_L: L-alanine transaminase | 2-Oxoglutarate + L-Alanine <-> L-Glutamate + Pyruvate | cytosol | 2.6.1.2 | YP_208131.1 | -
ASPTA: Aspartate transaminase | 2-Oxoglutarate + L-Aspartate <-> L-Glutamate + Oxaloacetate | cytosol | 2.6.1.1 | YP_208506.1 | -
ASADi: Aspartate semialdehyde dehydrogenase  irreversible | 4-Phospho-L-aspartate + H+ + NADPH -> L-Aspartate 4-semialdehyde + NADP+ + Phosphate | cytosol | 1.2.1.11 | YP_209017.1 | -
ASNN: L-asparaginase | L-Asparagine + H2O -> L-Aspartate + Ammonium | cytosol | 3.5.1.38 | YP_208401.1 | -
ASPO1: L-aspartate oxidase | L-Aspartate + H2O + O2 -> Hydrogen peroxide + Ammonium + Oxaloacetate | cytosol | 1.4.3.2 | YP_208613.1 | -
ASPT: L-aspartase | L-Aspartate -> Fumarate + Ammonium | cytosol | 4.3.1.1 | YP_207702.1 | -

Genes: YP_208361.1, YP_208131.1, YP_209017.1, YP_208401.1, YP_208613.1, YP_207702.1, YP_208506.1, YP_208838.1